Lipopolysaccharide biosynthesis - Micromonospora craniellae
KEGG pathway mcra00540
Organism: Micromonospora craniellae (Prokaryotes > Bacteria > Actinomycetota > Micromonospora)
The steps and any description are KEGG's general ones. This genome's genes are matched to them by orthology.
Class: Metabolism > Glycan biosynthesis and metabolism

Reactions:
- Sedoheptulose 7-phosphate <=> D-glycero-beta-D-manno-Heptose 7-phosphate (R05645, EC 5.3.1.28). Catalysed by D-sedoheptulose 7-phosphate isomerase: ID554_02660, ID554_07345.
- D-glycero-beta-D-manno-Heptose 7-phosphate => D-glycero-beta-D-manno-Heptose 1,7-bisphosphate. ATP + D-glycero-beta-D-manno-Heptose 7-phosphate <=> ADP + D-glycero-beta-D-manno-Heptose 1,7-bisphosphate (R05646, EC 2.7.1.167). Catalysed by D-beta-D-heptose 7-phosphate kinase / D-beta-D-heptose 1-phosphate adenosyltransferase: ID554_02655, rfaE2 (ID554_10675).
- D-glycero-beta-D-manno-Heptose 1,7-bisphosphate => D-glycero-beta-D-manno-Heptose 1-phosphate. D-glycero-beta-D-manno-Heptose 1,7-bisphosphate + H2O <=> D-glycero-beta-D-manno-Heptose 1-phosphate + Orthophosphate (R05647, EC 3.1.3.82). Catalysed by D-glycero-D-manno-heptose 1,7-bisphosphate phosphatase: ID554_07375.
- D-glycero-beta-D-manno-Heptose 1-phosphate => ADP-D-glycero-beta-D-manno-heptose. ATP + D-glycero-beta-D-manno-Heptose 1-phosphate <=> Diphosphate + ADP-D-glycero-beta-D-manno-heptose (R05644, EC 2.7.7.70). Catalysed by D-beta-D-heptose 7-phosphate kinase / D-beta-D-heptose 1-phosphate adenosyltransferase: ID554_02655, rfaE2.
- Sedoheptulose 7-phosphate <=> D-glycero-alpha-D-manno-Heptose 7-phosphate (R09769, EC 5.3.1.28). Catalysed by D-sedoheptulose 7-phosphate isomerase: ID554_02660, ID554_07345.
- D-glycero-alpha-D-manno-Heptose 7-phosphate => D-glycero-alpha-D-manno-Heptose 1,7-bisphosphate. D-glycero-alpha-D-manno-Heptose 7-phosphate + ATP <=> D-glycero-alpha-D-manno-Heptose 1,7-bisphosphate + ADP (R09770, EC 2.7.1.168). Catalysed by D-glycero-alpha-D-manno-heptose-7-phosphate kinase: ID554_07380.
- D-glycero-alpha-D-manno-Heptose 1,7-bisphosphate => D-glycero-alpha-D-manno-Heptose 1-phosphate. D-glycero-alpha-D-manno-Heptose 1,7-bisphosphate + H2O <=> D-glycero-alpha-D-manno-Heptose 1-phosphate + Orthophosphate (R09771, EC 3.1.3.83). Catalysed by D-glycero-D-manno-heptose 1,7-bisphosphate phosphatase: ID554_07375.
